1-deoxy-D-xylulose 5-phosphate biosynthesis in Methylobacterium nonmethylotrophicum

Class: Metabolic intermediate biosynthesis. Proteins placed by automatic annotation (unreviewed entries).

Other members. Genes: EU555_35875 (A0A4Z0NDA2)
